Organism: Ascochyta rabiei. Proteins placed by automatic annotation (unreviewed entries).

Sub-pathway: dUMP from dCTP (dUTP route)
Step 2 of 2: dUTP diphosphatase (EC 3.6.1.23). Genes: ST47_g3246 (A0A163I1C9)
  dUTP + H2O = dUMP + diphosphate + H(+) [RHEA:10248]

Pathway: dUMP biosynthesis (pyrimidine metabolism) in Ascochyta rabiei.
